# Acarbose and validamycin biosynthesis - Tenericutes bacterium MZ-XQ
KEGG pathway tbz00525
Organism: Tenericutes bacterium MZ-XQ (Prokaryotes > Bacteria > Mycoplasmatota > unclassified Tenericutes)
Genes are placed on KEGG's reference pathway by orthology. The organism may not use every step.
Class: Metabolism > Biosynthesis of other secondary metabolites

[Reactions]
  D-Glucose 1-phosphate => dTDP-glucose. dTTP + D-Glucose 1-phosphate <=> Diphosphate + dTDP-glucose (R02328, EC 2.7.7.24). Catalysed by glucose-1-phosphate thymidylyltransferase: BK011_02390.
  dTDP-glucose => dTDP-4-oxo-6-deoxy-D-glucose. dTDP-glucose <=> dTDP-4-oxo-6-deoxy-D-glucose + H2O (R06513, EC 4.2.1.46). Catalysed by dTDP-glucose 4,6-dehydratase: BK011_02385.
